L-serine biosynthesis in Rhodophyticola porphyridii

Class: Amino-acid biosynthesis. Proteins placed by automatic annotation (unreviewed entries).

Sub-pathway: L-serine from 3-phospho-D-glycerate
Step 1 of 3: phosphoglycerate dehydrogenase (EC 1.1.1.95); 2-oxoglutarate reductase (EC 1.1.1.399). Genes: D9R08_08850 (A0A3L9Y710)
  (2R)-3-phosphoglycerate + NAD(+) = 3-phosphooxypyruvate + NADH + H(+) [RHEA:12641]
  (R)-2-hydroxyglutarate + NAD(+) = 2-oxoglutarate + NADH + H(+) [RHEA:49612]
Step 2 of 3: phosphoserine transaminase (EC 2.6.1.52). Genes: D9R08_08845 (A0A3L9Y9Y9)
  O-phospho-L-serine + 2-oxoglutarate = 3-phosphooxypyruvate + L-glutamate [RHEA:14329]
Step 3 of 3: phosphoserine phosphatase (EC 3.1.3.3). Genes: serB (D9R08_08735, A0A3L9Y6K2)
  O-phospho-D-serine + H2O = D-serine + phosphate [RHEA:24873]
  O-phospho-L-serine + H2O = L-serine + phosphate [RHEA:21208]
